Organism: Vibrio navarrensis. Proteins placed by automatic annotation (unreviewed entries).

Member: pyruvate, water dikinase (EC 2.7.9.2). Genes: EA26_12550 (A0A099LXD7)
  pyruvate + ATP + H2O = phosphoenolpyruvate + AMP + phosphate + 2 H(+) [RHEA:11364]
Member: glucose-6-phosphate isomerase (EC 5.3.1.9). Genes: pgi (EA26_02480, A0A099LQ37)
  alpha-D-glucose 6-phosphate = beta-D-fructose 6-phosphate [RHEA:11816]
Member: triose-phosphate isomerase (EC 5.3.1.1). Genes: tpiA (EA26_02225, A0A099LPZ0)
  D-glyceraldehyde 3-phosphate = dihydroxyacetone phosphate [RHEA:18585]
Member: phosphoenolpyruvate carboxykinase (ATP) (EC 4.1.1.49). Genes: pckA (EA26_01395, A0A099LP84)
  oxaloacetate + ATP = phosphoenolpyruvate + ADP + CO2 [RHEA:18617]

Pathway: gluconeogenesis (carbohydrate biosynthesis) in Vibrio navarrensis.
